Tetrahydrobiopterin biosynthesis in Mohoua ochrocephala

Class: Cofactor biosynthesis. Proteins placed by automatic annotation (unreviewed entries).

Other members. Genes: Pts (MOHOCH_R01050, A0A7K7WZX4)
